TRNA-queuosine biosynthesis in Paenibacillus monticola

Class: tRNA modification. Proteins placed by automatic annotation (unreviewed entries).

Member: preQ1 synthase (EC 1.7.1.13). Genes: queF (GJB61_15825, A0A7X2H6L4)
  7-aminomethyl-7-carbaguanine + 2 NADP(+) = 7-cyano-7-carbaguanine + 2 NADPH + 3 H(+) [RHEA:13409]
Member: tRNA-guanosine(34) preQ1 transglycosylase (EC 2.4.2.29). Genes: tgt (GJB61_22935, A0A7X2H966)
  7-aminomethyl-7-carbaguanine + guanosine(34) in tRNA = 7-aminomethyl-7-carbaguanosine(34) in tRNA + guanine [RHEA:24104]
Member: S-adenosylmethionine:tRNA ribosyltransferase-isomerase (EC 2.4.99.17). Genes: queA (GJB61_22940, A0A7X2H955)
  7-aminomethyl-7-carbaguanosine(34) in tRNA + S-adenosyl-L-methionine = epoxyqueuosine(34) in tRNA + adenine + L-methionine + 2 H(+) [RHEA:32155]
